# Folate transport and metabolism - Koleobacter methoxysyntrophicus
KEGG pathway kme04981
Organism: Koleobacter methoxysyntrophicus (Prokaryotes > Bacteria > Clostridia > Koleobacter)
Genes are placed on KEGG's reference pathway by orthology. The organism may not use every step.
Class: Organismal Systems > Digestive system

Genes:
yqgN (H0A61_01033): putative protein YqgN [K01934; EC 6.3.3.2]
glyA (H0A61_00663): Serine hydroxymethyltransferase [K00600; EC 2.1.2.1]
metH_3 (H0A61_00840): Methionine synthase [K00548; EC 2.1.1.13]
